FMN biosynthesis in Arenimonas oryziterrae DSM 21050 = YC6267

Class: Cofactor biosynthesis. Proteins placed by automatic annotation (unreviewed entries).

Sub-pathway: FMN from riboflavin (ATP route)
Step 1 of 1: riboflavin kinase (EC 2.7.1.26); FAD synthase (EC 2.7.7.2). Genes: N789_05340 (A0A091APJ3)
  riboflavin + ATP = FMN + ADP + H(+) [RHEA:14357]
  FMN + ATP + H(+) = FAD + diphosphate [RHEA:17237]
